Folate biosynthesis in Pseudochrobactrum algeriensis

Genome GCF_018436245.1 (Alphaproteobacteria); 6 of 9 orthologous groups present.

- FolE, GTP cyclohydrolase I (COG0302; EC 3.5.4.16): KHQ09_RS09010 (WP_116088007.1, 203 aa)
- FolB, Dihydroneopterin aldolase (COG1539; EC 4.1.2.25): KHQ09_RS10315 (WP_022710840.1, 120 aa)
- FolK, 7,8-dihydro-6-hydroxymethylpterin-pyrophosphokinase (COG0801; EC 2.7.6.3): KHQ09_RS10310 (WP_075654932.1, 175 aa)
- FolP, Dihydropteroate synthase (COG0294; EC 2.5.1.15): KHQ09_RS10320 (WP_213598109.1, 288 aa)
- FolC, Folylpolyglutamate synthase/Dihydrofolate synthase (COG0285; EC 6.3.2.12;EC 6.3.2.17): KHQ09_RS17565 (WP_213599636.1, 445 aa)
- FolA, Dihydrofolate reductase (COG0262; EC 1.5.1.3): KHQ09_RS07545 (WP_213597448.1, 179 aa), KHQ09_RS11965 (WP_213598430.1, 170 aa)
Not found in this genome: FolE2 (COG1469), NIF3 (COG0327), PhoA (COG1785)
